Propanoyl-CoA degradation in Sinorhizobium mexicanum

Class: Metabolic intermediate metabolism. Proteins placed by automatic annotation (unreviewed entries).

Sub-pathway: succinyl-CoA from propanoyl-CoA
Step 1 of 3: propionyl-CoA carboxylase (EC 6.4.1.3). Genes: FKV68_26545 (A0A859QS27)
  propanoyl-CoA + hydrogencarbonate + ATP = (S)-methylmalonyl-CoA + ADP + phosphate + H(+) [RHEA:23720]
